One subsystem of AGORA2 Cellulosimicrobium cellulans J36, a genome-scale metabolic model of Cellulosimicrobium cellulans J36, version 2.01: 12 reactions and 7 genes.

- L-aspartate + H2O + O2 → Hydrogen peroxide + Ammonium + Oxaloacetate in the cytosol. L-aspartate oxidase (EC 1.4.3.16), encoded by g.216424.CDS.2836.
- L-aspartate + O2 → Hydrogen peroxide + H+ + Iminoaspartate in the cytosol. L-aspartate oxidase (EC 1.4.3.16), encoded by g.216424.CDS.2836.
- dTTP + NAD+ → dTDP + H+ + NADP+ in the cytosol. NAD kinase (dTTP) (EC 2.7.1.23), no gene assigned.
- ADP + H+ + NMN → ATP + N-Ribosylnicotinamide in the cytosol. NMN phosphatase (EC 3.1.3.2), encoded by g.216424.CDS.1823.
- phosphate + N-Ribosylnicotinamide ⇌ H+ + Nicotinamide + alpha-D-Ribose 1-phosphate in the cytosol. Purine-Nucleoside Phosphorylase (EC 2.4.2.-, 2.4.2.1), encoded by g.216424.CDS.2508.
- H+ + Nicotinate + alpha-D-Ribose 1-phosphate ⇌ Nicotinate D-ribonucleoside + phosphate in the cytosol. nucleotide phosphatase (EC 2.4.2.1), encoded by g.216424.CDS.2508.
- 2 H+ + 5-Phospho-alpha-D-ribose 1-diphosphate + quinolinate(2-) → CO2 + Nicotinate D-ribonucleotide + Diphosphate in the cytosol. Nicotinate-Nucleotide Diphosphorylase (Carboxylating) (EC 2.4.2.19), encoded by g.216424.CDS.2517.
- ATP + H+ + Nicotinate D-ribonucleotide → Deamino-NAD+ + Diphosphate in the cytosol. Nicotinate-Nucleotide Adenylyltransferase (EC 2.7.7.1, 2.7.7.18), no gene assigned.
- ATP + Deamino-NAD+ + L-glutamine + H2O → AMP + L-glutamate + H+ + NAD+ + Diphosphate in the cytosol. NAD Synthase (Glutamine-Hydrolysing) (EC 6.3.5.1), no gene assigned.
- 5,6-Dimethylbenzimidazole + Nicotinate D-ribonucleotide → N1-(5-Phospho-alpha-D-ribosyl)-5,6-dimethylbenzimidazole + H+ + Nicotinate in the cytosol. Nicotinate-nucleotide dimethylbenzimidazole phosphoribosyltransferase (EC 2.4.2.21), no gene assigned.
- H+ + Nicotinate + 5-Phospho-alpha-D-ribose 1-diphosphate → Nicotinate D-ribonucleotide + Diphosphate in the cytosol. NAPRTase (EC 2.4.2.11), encoded by g.216424.CDS.3164.
- H2O + Nicotinate D-ribonucleotide → Nicotinate D-ribonucleoside + phosphate in the cytosol. Nicotinate D-Ribonucleotide Phosphohydrolase (EC 3.1.3.-, 3.1.3.5), encoded by g.216424.CDS.89 or g.216424.CDS.965.

Subsystem: NAD metabolism